Organism: Lysinibacillus halotolerans. Proteins placed by automatic annotation (unreviewed entries).

Sub-pathway: prephenate from chorismate
Step 1 of 1: chorismate mutase (EC 5.4.99.5). Genes: aroH (EC501_03500, A0A3M8HE64)
  chorismate = prephenate [RHEA:13897]

Pathway: prephenate biosynthesis (metabolic intermediate biosynthesis) in Lysinibacillus halotolerans.
